Organism: Oryza sativa ssp. indica
Source: MapMan bin assignment (PLAZA 5.0)

Protein kinase (1):
OsR498G0100313200.01

Alpha-AURORA kinase activator (1):
OsR498G0611563200.01

SNARE vesicle fusion complex (10):
OsR498G0917242500.01, OsR498G0101782000.01, OsR498G0307007300.01, OsR498G0613303400.01, OsR498G0305284300.01, OsR498G0713886300.01, OsR498G0307227300.01, OsR498G0713681100.01, OsR498G1222185500.01, OsR498G0511311300.01

Assembly protein (3):
OsR498G0203707200.01, OsR498G0611587600.01, OsR498G0407840400.01

Maturation factor (1):
OsR498G0713515100.01

Phragmoplastin (5):
OsR498G1019222200.01, OsR498G0917983600.01, OsR498G0101770300.01, OsR498G0306922100.01, OsR498G0511319400.01

Phragmoplastin-interacting factor (2):
OsR498G0305147700.01, OsR498G0509600600.01

MapMan bin: Cell cycle organisation > cytokinesis > cell-plate formation
Identifier: 13.4.2
Parent bin: Cell cycle organisation > cytokinesis
Child terms with annotated genes: Cell cycle organisation > cytokinesis > cell-plate formation > protein kinase (alpha-AURORA/AUR) (1); Cell cycle organisation > cytokinesis > cell-plate formation > alpha-AURORA kinase activator (TPXL2/3) (1); Cell cycle organisation > cytokinesis > cell-plate formation > SNARE cell-plate vesicle fusion complex (10); Cell cycle organisation > cytokinesis > cell-plate formation > cell-plate-SNARE assembly protein (SEC11/KEULE) (3); Cell cycle organisation > cytokinesis > cell-plate formation > cell plate maturation factor (AIR9) (1); Cell cycle organisation > cytokinesis > cell-plate formation > phragmoplastin (DRP1) (5); Cell cycle organisation > cytokinesis > cell-plate formation > phragmoplastin-interacting factor (PHIP1) (2)
